Propanoate degradation in Microbispora bryophytorum

Class: Organic acid metabolism. Proteins placed by automatic annotation (unreviewed entries).

Member: aconitate hydratase (EC 4.2.1.3). Genes: GCM10011574_47350 (A0A8H9H1Q0)
  citrate = D-threo-isocitrate [RHEA:10336]
Member: 3-isopropylmalate dehydratase (EC 4.2.1.33). Genes: leuC (GCM10011574_50220, A0A8H9LFP0)
  (2R,3S)-3-isopropylmalate = (2S)-2-isopropylmalate [RHEA:32287]
